2792979.9 (emmamglass/bacterialvaginosis_interactions): Porphyrin and chlorophyll metabolism
Organism: Gardnerella swidsinskii
8 reactions and 9 genes.
The model file names no subsystems; reactions are grouped by the subsystem or pathway that their identifiers have in BiGG, VMH, KEGG or MetaCyc, so a group may be only a fragment of its pathway.
Gene identifiers with a prefix, such as pth:PTH_0958, appear to be sequence matches in KEGG and can belong to other species.

1. adenosylcobyric acid synthase (glutamine-hydrolysing), EC 6.3.5.10
   4 L-Glutamine + Adenosyl cobyrinate diamide + 4 H2O + 4 ATP <-> Adenosylcobyric acid + 4 L-Glutamate + 4 ADP + 4 Phosphate + 4 H+  (cytosol)
   Genes: pth:PTH_0958

2. Coproporphyrinogen-Iii:S-Adenosyl-L-Methionine Oxidoreductase(Decarboxylating), EC 1.3.98.3, 1.3.99.22
   CoproporphyrinogenIII + 2 S-Adenosyl-L-methionine <-> ProtoporphyrinogenIX + 2 5'-Deoxyadenosine + 2 CO2 + 2 L-Methionine  (cytosol)
   Genes: sth:STH483

3. Protoporphyrinogen Oxidase, EC 1.3.3.4
   3 O2 + ProtoporphyrinogenIX <-> 3 H2O2 + Protoporphyrin  (cytosol)

4. Magnesium-protoporphyrin IX chelatase, EC 6.6.1.1
   Mg + Protoporphyrin + H2O + ATP <-> Mg-protoporphyrin IX + ADP + Phosphate + 3 H+  (cytosol)
   Genes: ssan:NX02_18490 or mka:MK0192

5. Anaerobic Cobalt Chelatase, EC 4.99.1.3
   Co2+ + Sirohydrochlorin <-> Cobalt-precorrin 2 + 2 H+  (cytosol)
   Genes: kal:KALB_1452

6. S-Adenosyl-L-Methionine:Cobalt-Precorrin-5B (C1)-Methyltransferase, EC 2.1.1.195
   Cobalt-precorrin 5B + S-Adenosyl-L-methionine <-> S-Adenosyl-homocysteine + Cobalt-precorrin 6 + H+  (cytosol)
   Genes: pth:PTH_0951 or fpra:CG447_11805

7. (S)-4-Amino-5-oxopentanoate 4,5-aminomutase, EC 5.4.3.8
   L-Glutamate1-semialdehyde <-> 5-Aminolevulinate  (cytosol)
   Genes: ckp:ckrop_1905

8. alpha-ribazole 5-phosphate phosphatase, EC 3.1.3.73
   alpha-Ribazole 5'-phosphate + H2O -> alpha-Ribazole + Phosphate  (cytosol)
   Genes: cjk:jk0669

Genes: pth:PTH_0958, sth:STH483, kal:KALB_1452, pth:PTH_0951, fpra:CG447_11805, ckp:ckrop_1905, ssan:NX02_18490, mka:MK0192, cjk:jk0669